One subsystem of EMBL GEMs Colwellia mytili KCTC 52417, a genome-scale metabolic model of Colwellia mytili KCTC 52417: 5 reactions and 7 genes.
The model file names no subsystems; reactions are grouped by the subsystem or pathway that their identifiers have in BiGG, VMH, KEGG or MetaCyc, so a group may be only a fragment of its pathway.

- L-Glutamine + H2O → L-Glutamate + Ammonium in the periplasm. Glutaminase (EC 6.3.5.5), encoded by WP_085297336.1.
- ATP + L-Glutamate + Ammonium → ADP + L-Glutamine + H+ + Phosphate in the cytosol. Glutamine synthetase (EC 6.3.1.2), encoded by WP_085300617.1.
- L-Glutamine + H2O → L-Glutamate + Ammonium in the cytosol. Glutaminase (EC 6.3.5.5), encoded by WP_085297844.1 or WP_085299008.1.
- L-Glutamate + H2O + Nicotinamide adenine dinucleotide → 2-Oxoglutarate + H+ + Nicotinamide adenine dinucleotide - reduced + Ammonium in the cytosol. Glutamate dehydrogenase  NAD (EC 1.4.1.4), encoded by WP_085297176.1.
- 2-Oxoglutarate + L-Glutamine + H+ + Nicotinamide adenine dinucleotide phosphate - reduced → 2 L-Glutamate + Nicotinamide adenine dinucleotide phosphate in the cytosol. Glutamate synthase (NADPH) (EC 1.4.1.13), encoded by WP_085298484.1 and WP_085298485.1.

Subsystem: Glutamate metabolism